# Lipopolysaccharide biosynthesis - Serratia surfactantfaciens
KEGG pathway ssur00540
Organism: Serratia surfactantfaciens (Prokaryotes > Bacteria > Enterobacteria > Serratia)
Projected from a reference pathway through KEGG orthologs, so not all of it need apply to this organism.
Only part of this genome's gene assignments is listed here.
Class: Metabolism > Glycan biosynthesis and metabolism

Lipopolysaccharide (LPS) is the major component of the outer membrane of Gram-negative bacteria consisting of three domains: a hydrophobic anchor called lipid A, a non-repeating core oligosaccharide (OS) and a repetitive glycan polymer called O-antigen or O-polysaccharide (O-PS). The enzymes for the biosynthesis of lipid A are well conserved among Gram-negative bacterial species. The core OS connecting lipid A with O-antigen is divided into inner and outer parts. Five core types, K-12 and R1-R4, are identified in Escherichia coli, with the common inner part composed of Kdo (ketodeoxyoctulosonic acid) and Hep (heptose) residues and the outer part made of various sugar residues. O-antigen is the most variable part used for serotyping of pathogenic Escherichia coli, where about 170 types are known. All three domains are involved in toxicity, pathogenicity, antimicrobial resistance and other activities.

KDO2-lipid A biosynthesis, Raetz pathway, LpxL-LpxM type (module M00060, complete in this genome)
Step 1: UDP-N-acetyl-alpha-D-glucosamine => UDP-3-O-(3-hydroxytetradecanoyl)-N-acetylglucosamine. (3R)-3-Hydroxytetradecanoyl-[acyl-carrier protein] + UDP-N-acetyl-alpha-D-glucosamine <=> Acyl-carrier protein + UDP-3-O-(3-hydroxytetradecanoyl)-N-acetylglucosamine (R04567, EC 2.3.1.129). Catalysed by UDP-N-acetylglucosamine acyltransferase: ATE40_016155.
Step 2: UDP-3-O-(3-hydroxytetradecanoyl)-N-acetylglucosamine => UDP-3-O-(3-hydroxytetradecanoyl)-D-glucosamine. Reaction R04587.
Step 3: UDP-3-O-(3-hydroxytetradecanoyl)-D-glucosamine => UDP-2,3-bis(3-hydroxytetradecanoyl)glucosamine. UDP-3-O-(3-hydroxytetradecanoyl)-D-glucosamine + (3R)-3-Hydroxytetradecanoyl-[acyl-carrier protein] <=> UDP-2,3-bis(3-hydroxytetradecanoyl)glucosamine + Acyl-carrier protein (R04550, EC 2.3.1.191). Catalysed by UDP-3-O-[3-hydroxymyristoyl] glucosamine N-acyltransferase: ATE40_016165.
Step 4: UDP-2,3-bis(3-hydroxytetradecanoyl)glucosamine => Lipid X. Reaction R04549.
Step 5: UDP-2,3-bis(3-hydroxytetradecanoyl)glucosamine + Lipid X => Lipid A disaccharide. UDP-2,3-bis(3-hydroxytetradecanoyl)glucosamine + Lipid X <=> UDP + Lipid A disaccharide (R04606, EC 2.4.1.182). Catalysed by lipid-A-disaccharide synthase: ATE40_016150.
Step 6: Lipid A disaccharide => 2,3,2'3'-Tetrakis(3-hydroxytetradecanoyl)-D-glucosaminyl-1,6-beta-D-glucosamine 1,4'-bisphosphate. Reaction R04657.
Step 7: 2,3,2'3'-Tetrakis(3-hydroxytetradecanoyl)-D-glucosaminyl-1,6-beta-D-glucosamine 1,4'-bisphosphate => 3-Deoxy-D-manno-octulosonyl-lipid IV(A). 2,3,2'3'-Tetrakis(3-hydroxytetradecanoyl)-D-glucosaminyl-1,6-beta-D-glucosamine 1,4'-bisphosphate + CMP-3-deoxy-D-manno-octulosonate <=> 3-Deoxy-D-manno-octulosonyl-lipid IV(A) + CMP (R04658, EC 2.4.99.12). Catalysed by 3-deoxy-D-manno-octulosonic-acid transferase: ATE40_020440.
Step 8: 3-Deoxy-D-manno-octulosonyl-lipid IV(A) => KDO2-lipid IVA. 3-Deoxy-D-manno-octulosonyl-lipid IV(A) + CMP-3-deoxy-D-manno-octulosonate <=> KDO2-lipid IVA + CMP (R05074, EC 2.4.99.13). Catalysed by 3-deoxy-D-manno-octulosonic-acid transferase: ATE40_020440.
Step 9: KDO2-lipid IVA => Lauroyl-KDO2-lipid IV(A). Reaction R05146.
Step 10: Lauroyl-KDO2-lipid IV(A) => KDO2-lipid A. Tetradecanoyl-[acp] + Lauroyl-KDO2-lipid IV(A) <=> KDO2-lipid A + Acyl-carrier protein (R05075, EC 2.3.1.243). Catalysed by lauroyl-Kdo2-lipid IVA myristoyltransferase: ATE40_010545.

Further reactions
KDO2-lipid IVA => (9Z)-Hexadec-9-enoyl-KDO2-lipid IV(A). Hexadecenoyl-[acyl-carrier protein] + KDO2-lipid IVA <=> (9Z)-Hexadec-9-enoyl-KDO2-lipid IV(A) + Acyl-carrier protein (R10906, EC 2.3.1.242). Catalysed by KDO2-lipid IV(A) palmitoleoyltransferase: ATE40_018470.
(9Z)-Hexadec-9-enoyl-KDO2-lipid IV(A) => Palmitoleoyl-myristoyl-KDO2-lipid A. Tetradecanoyl-[acp] + (9Z)-Hexadec-9-enoyl-KDO2-lipid IV(A) <=> Palmitoleoyl-myristoyl-KDO2-lipid A + Acyl-carrier protein (R12197, EC 2.3.1.243). Catalysed by lauroyl-Kdo2-lipid IVA myristoyltransferase: ATE40_010545.
3-Deoxy-D-manno-octulosonyl-lipid IV(A) + CMP-3-deoxy-D-manno-octulosonate <=> Di[3-deoxy-D-manno-octulosonyl]-lipid IV(A) + CMP (R06285, EC 2.4.99.13). Catalysed by 3-deoxy-D-manno-octulosonic-acid transferase: ATE40_020440.

Other genes on the map
ATE40_010740: glycosyltransferase [K19354; EC 2.4.1.-]

Modules complete in this genome
KDO2-lipid A biosynthesis, Raetz pathway, LpxL-LpxM type (M00060)
